# Cyanoamino acid metabolism - Nonomuraea coxensis
KEGG pathway ncx00460
Organism: Nonomuraea coxensis (Prokaryotes > Bacteria > Actinomycetota > Nonomuraea)
Genes are placed on KEGG's reference pathway by orthology. The organism may not use every step.
Class: Metabolism > Metabolism of other amino acids

Reactions:
3-Cyano-L-alanine => gamma-Glutamyl-beta-cyanoalanine. 3-Cyano-L-alanine + L-Glutamate <=> gamma-Glutamyl-beta-cyanoalanine + H2O (R03970, EC 2.3.2.2). Catalysed by gamma-glutamyltranspeptidase / glutathione hydrolase: ggt (Nocox_06655), ywrD (Nocox_10305).
3-Aminopropiononitrile => gamma-Glutamyl-beta-aminopropiononitrile. 3-Aminopropiononitrile + L-Glutamate <=> gamma-Glutamyl-beta-aminopropiononitrile + H2O (R03971, EC 2.3.2.2). Catalysed by gamma-glutamyltranspeptidase / glutathione hydrolase: ggt, ywrD.
Dhurrin => (S)-4-Hydroxymandelonitrile. Dhurrin + H2O <=> (S)-4-Hydroxymandelonitrile + beta-D-Glucose (R10035, EC 3.2.1.21). Catalysed by beta-glucosidase: bglB1 (Nocox_05230), xyl3A (Nocox_05305), bglX1 (Nocox_11995), bglB2 (Nocox_14420), bglB4 (Nocox_17785), bglX4 (Nocox_31120); beta-glucosidase: bglA2 (Nocox_07570), bglA3 (Nocox_10995), bglB3 (Nocox_17720), Nocox_26510, bglA4 (Nocox_34770).
Glycine <=> L-Serine. 5,10-Methylenetetrahydrofolate + Glycine + H2O <=> Tetrahydrofolate + L-Serine (R00945, EC 2.1.2.1). Catalysed by glycine hydroxymethyltransferase: glyA1 (Nocox_07975), glyA2 (Nocox_29755).
Prunasin => Mandelonitrile. Prunasin + H2O <=> Mandelonitrile + D-Glucose (R02558, EC 3.2.1.21). Catalysed by beta-glucosidase: bglB1, xyl3A, bglX1, bglB2, bglB4, bglX4; beta-glucosidase: bglA2, bglA3, bglB3, Nocox_26510, bglA4.
Amygdalin => Prunasin. Prunasin + D-Glucose <=> Amygdalin + H2O (R02985, EC 3.2.1.21). Catalysed by beta-glucosidase: bglB1, xyl3A, bglX1, bglB2, bglB4, bglX4; beta-glucosidase: bglA2, bglA3, bglB3, Nocox_26510, bglA4.
Lotaustralin => (2R)-2-Hydroxy-2-methylbutanenitrile. Lotaustralin + H2O <=> (2R)-2-Hydroxy-2-methylbutanenitrile + beta-D-Glucose (R10039, EC 3.2.1.21). Catalysed by beta-glucosidase: bglB1, xyl3A, bglX1, bglB2, bglB4, bglX4; beta-glucosidase: bglA2, bglA3, bglB3, Nocox_26510, bglA4.
Linamarin => Acetone cyanohydrin. Linamarin + H2O <=> Acetone cyanohydrin + beta-D-Glucose (R10040, EC 3.2.1.21). Catalysed by beta-glucosidase: bglB1, xyl3A, bglX1, bglB2, bglB4, bglX4; beta-glucosidase: bglA2, bglA3, bglB3, Nocox_26510, bglA4.
